# Mannose type O-glycan biosynthesis - Pseudanabaenococcus habilitatus
KEGG pathway synp00515
Organism: Pseudanabaenococcus habilitatus (Prokaryotes > Bacteria > Cyanobacteriota > Pseudanabaenococcus)
Genes are placed on KEGG's reference pathway by orthology. The organism may not use every step.
Class: Metabolism > Glycan biosynthesis and metabolism

## Reactions
- Dolichyl phosphate D-mannose + [Protein]-L-serine => (Man)1 (Ser/Thr)1. Dolichyl phosphate D-mannose + [Protein]-L-serine <=> Dolichyl phosphate + G13027 (R07620, EC 2.4.1.109). Catalysed by dolichyl-phosphate-mannose-protein mannosyltransferase: Syn7502_03428.
